A KEGG organism pathway
Organism: Zonotrichia leucophrys gambelii (white-crowned sparrow) (Eukaryotes > Animals > Birds > Passeriformes)
Derived from the reference map by orthology, which does not show that the pathway is active here.
Only part of this genome's gene assignments is listed here.

[Interactions and regulation (reference wiring, genes placed by orthology)]
* CD58 activates CD2.
* CLDN12 group (CLDN12, CLDN20, CLDN22, CLDN23, CLDN10, CLDN2, CLDN34, CLDN11, CLDN18, CLDN16, CLDN1, CLDN5, CLDN3, CLDN19, CLDN14, 135441842 [CLDN], 135441928 [CLDN], 135443609 [CLDN], 135451412 [CLDN], 135455737 [CLDN], 135455861 [CLDN], 135456674 [CLDN], 135457499 [CLDN]) binds CLDN12 group.
* OCLN binds OCLN.
* F11R binds F11R and ITGB2.
* ITGB2 activates 135460476 [ICAM1].
* NECTIN3 binds 135457467 [NECTIN1].
* 135454803 [CD80] activates CD28, CTLA4 and 135459607 [PDL1].
* CD86 activates CD28 and CTLA4.
* ICOSLG activates 135450512 [ICOS], CD28 and CTLA4.
* VSIR activates IGSF11.
* 135459607 [PDL1] activates 135454803 [CD80].
* 135460476 [ICAM1] activates ITGB2.
* F11R binds JAM2 and JAM3.
* JAM3 binds JAM2 and JAM3.
* JAM2 binds JAM2 and JAM3.
* 135457385 [ESAM] binds 135457385 [ESAM].
* CDH5 binds CDH5.
* JAM3 binds ITGB2.
* ITGB2 activates 135460476 [ICAM1].
* CDH2 activates CDH2.
* NCAM2/NCAM1 binds NCAM2/NCAM1.
* CADM1 binds CADM1.
* NEGR1 binds NEGR1.
* NFASC binds the complex of CNTNAP1 + CNTN1.
* 135457467 [NECTIN1] activates 135457467 [NECTIN1].
* CDH1 activates CDH1.
* 135441506 [MHC2] group (135441506 [MHC2], 135441649 [MHC2], 135441660 [MHC2], 135460999 [MHC2]) activates CD4.
* 135459607 [PDL1] activates PDCD1.
* CD40 binds CD40LG.
* PECAM1 binds PECAM1.
* CD99L2/CD99 binds CD99L2/CD99.
* The complex of ITGA9 + ITGB1 activates VCAM1.
* VCAM1 binds ITGA4.
* JAM2 binds the complex of ITGB1 + ITGA4.
* The complex of ITGB1 + ITGA4 activates VCAM1.
* LRRC4C activates NTNG1.
* LRRC4B activates PTPRF.
* MPZ binds MPZ.
* 135441322 [MAG] binds 135441322 [MAG].
* CDH1 binds CDH1.
* CDH2 binds CDH2.
* 135459752 [PDCD1LG2] activates PDCD1.
* ALCAM binds CD6.
* CD40LG activates CD40.
* CD28 activates 135454803 [CD80].
* CD58 binds CD2.
* JAM3 binds ITGB2.
* 135451069 [SELP] binds SELPLG.
* SELPLG activates 135451069 [SELP] and SELE.
* SELE binds GLG1.
* MADCAM1 binds ITGA4.
* NRXN1/NRXN3/NRXN2 activates NLGN4X group (NLGN4X, NLGN3, NLGN1, NLGN2).
* PTPRS binds SLITRK1 group (SLITRK1, SLITRK2, SLITRK5, SLITRK6).
* PTPRD binds SLITRK3.
* ITGB2 activates 135460476 [ICAM1].
* 135460476 [ICAM1] activates ITGB2.
* 135460476 [ICAM1] binds ITGB2.
* PECAM1 activates PECAM1.
* CNTN1 activates NRCAM.
* NCAM2/NCAM1 activates NCAM2/NCAM1.
* CADM3 binds CADM3.
* PTPRM binds PTPRM.
* NFASC binds the complex of CNTNAP1 + CNTN1.
* 135452662 [CDH3] binds 135452662 [CDH3].
* 135460476 [ICAM1] binds ITGB2.
* 135457362 [JAML] binds CXADR.
* CDH4 activates CDH4.
* CDH15 binds CDH15.

[Genes]
* CD40 (135456430): tumor necrosis factor receptor superfamily member 5 [K03160]
* CD40LG (135447780): tumor necrosis factor ligand superfamily member 5 [K03161]
* 135454803: CD80 antigen [K05412]
* CD86 (135442719): CD86 antigen [K05413]
* CDH1 (135452657): cadherin-1 [K05689]
* PTPRM (135444354): receptor-type tyrosine-protein phosphatase mu [K05693; EC 3.1.3.48]
* PTPRF (135451103): receptor-type tyrosine-protein phosphatase F [K05695; EC 3.1.3.48]
* ITGB1 (135443615): integrin beta 1 [K05719]
* 135457467: poliovirus receptor-related protein 1 [K06081]
* 135441842: claudin [K06087]
* 135441928: claudin [K06087]
* 135443609: claudin [K06087]
* CLDN12 (135443719): claudin [K06087]
* CLDN20 (135445568): claudin [K06087]
* CLDN22 (135447291): claudin [K06087]
* CLDN23 (135447332): claudin [K06087]
* CLDN10 (135447638): claudin [K06087]
* CLDN2 (135447709): claudin [K06087]
* CLDN34 (135450006): claudin [K06087]
* 135451412: claudin [K06087]
* CLDN11 (135451768): claudin [K06087]
* CLDN18 (135451798): claudin [K06087]
* CLDN16 (135451812): claudin [K06087]
* CLDN1 (135451837): claudin [K06087]
* CLDN5 (135454659): claudin [K06087]
* 135455737: claudin [K06087]
* CLDN3 (135455746): claudin [K06087]
* 135455861: claudin [K06087]
* 135456674: claudin [K06087]
* CLDN19 (135456695): claudin [K06087]
* 135457499: claudin [K06087]
* CLDN14 (135459972): claudin [K06087]
* OCLN (135458959): occludin [K06088]
* F11R (135457834): junctional adhesion molecule 1 [K06089]
* SDC1 (135444803): syndecan 1 [K06257]
* CD2 (135454908): T-cell surface glycoprotein CD2 [K06449]
* CD4 (135442737): T-cell surface glycoprotein CD4 [K06454]
* CD6 (135448767): T-cell surface glycoprotein CD6 [K06456]
* CD8B (135447512): T-cell surface glycoprotein CD8 beta chain [K06459]
* ITGB2 (135450544): integrin beta 2 [K06464]
* CD28 (135450258): CD28 antigen [K06470]
* PECAM1 (135455471): platelet/endothelial cell adhesion molecule [K06471]
* CD34 (135458118): CD34 antigen [K06474]
* PTPRC (135451262): receptor-type tyrosine-protein phosphatase C [K06478; EC 3.1.3.48]
* ITGA4 (135450336): integrin alpha 4 [K06483]
* ITGA6 (135450156): integrin alpha 6 [K06485]
* ITGAV (135450070): integrin alpha V [K06487]
* 135460476: intercellular adhesion molecule 1 [K06490]
* NCAM2 (135454414): neural cell adhesion molecule [K06491]
* NCAM1 (135457536): neural cell adhesion molecule [K06491]
* CD58 (135442644): CD58 antigen [K06492]
* SELE (135451113): selectin, endothelial cell [K06494]
* 135451069: selectin, platelet [K06496]
* CD99L2 (135447970): CD99 antigen [K06520]
* CD99 (135459313): CD99 antigen [K06520]
* VCAM1 (135450787): vascular cell adhesion molecule 1 [K06527]
* CDH5 (135452864): cadherin 5, type 2, VE-cadherin [K06533]
* CTLA4 (135450549): cytotoxic T-lymphocyte-associated protein 4 [K06538]
* SELPLG (135454423): selectin P ligand [K06544]
* ALCAM (135453742): activated leukocyte cell adhesion molecule [K06547]
* SIGLEC1 (135447214): sialoadhesin [K06548]
* ITGA8 (135443699): integrin alpha 8 [K06584]
* ITGA9 (135444017): integrin alpha 9 [K06585]
* ITGB8 (135443794): integrin beta 8 [K06591]
* NECTIN3 (135442208): poliovirus receptor-related protein 3 [K06592]
* 135459752: programmed cell death 1 ligand 2 [K06708]
* ICOSLG (135444498): inducible T-cell co-stimulator ligand [K06710]
* 135450512: inducible T-cell co-stimulator [K06713]
* JAM2 (135454372): junctional adhesion molecule 2 [K06735]
* CDH2 (135444404): cadherin-2 [K06736]
* PDCD1 (135451947): programmed cell death protein 1 [K06744]
* 135459607: programmed cell death 1 ligand 1 [K06745]
* CD276 (135452458): immune costimulatory protein B7-H3 [K06746]
* VTCN1 (135442680): immune costimulatory protein B7-H4 [K06747]
* 135441506: class II histocompatibility antigen, B-L beta chain-like [K06752]
* 135441649: HLA class II histocompatibility antigen, DM alpha chain [K06752]
* 135441660: class II histocompatibility antigen, B-L beta chain-like [K06752]
* 135460999: HLA class II histocompatibility antigen, DR beta 4 chain-like [K06752]
* NRCAM (135442618): neuronal cell adhesion molecule [K06756]
* NFASC (135458023): neurofascin [K06757]
* CNTN1 (135442617): contactin 1 [K06759]
* NEO1 (135452524): neogenin [K06766]
* MPZ (135457744): myelin protein zero [K06770]
* 135441322: myelin associated glycoprotein [K06771]
* NEGR1 (135451072): neuronal growth regulator 1 [K06775]
* PTPRD (135460030): receptor-type tyrosine-protein phosphatase delta [K06777; EC 3.1.3.48]
* PTPRS (135458767): receptor-type tyrosine-protein phosphatase S [K06778; EC 3.1.3.48]
* MADCAM1 (135458874): mucosal vascular addressin cell adhesion molecule 1 [K06779]
* CADM3 (135457575): cell adhesion molecule 3 [K06780]
* CADM1 (135457510): cell adhesion molecule 1 [K06781]
* JAM3 (135457392): junctional adhesion molecule 3 [K06785]
* 135457385: endothelial cell adhesion molecule [K06787]
* CXADR (135454426): coxsackievirus and adenovirus receptor [K06788]
* IGSF11 (135452240): immunoglobulin superfamily, member 11 [K06791]
* VCAN (135459354): versican core protein [K06793]
* 135452662: cadherin 3, type 1, P-cadherin [K06796]
* CDH4 (135456076): cadherin 4, type 1, R-cadherin [K06797]
* CDH15 (135452881): cadherin 15, M-cadherin [K06809]
* GLG1 (135452603): Golgi apparatus protein 1 [K06816]
* NRXN1 (135446018): neurexin [K07377]
* NRXN3 (135449030): neurexin [K07377]
* NRXN2 (135460247): neurexin [K07377]
* NLGN4X (135445796): neuroligin [K07378]
* NLGN3 (135447935): neuroligin [K07378]
* NLGN1 (135451503): neuroligin [K07378]
* NLGN2 (135460793): neuroligin [K07378]
* CNTNAP1 (135458671): contactin associated protein 1 [K07379]
* CNTNAP2 (135443989): contactin associated protein-like 2 [K07380]
* NTNG1 (135451280): netrin-G1 [K07522]
* LRRC4C (135448442): netrin-G1 ligand [K07523]
* SDC3 (135457051): syndecan 3 [K16337]
* SDC4 (135456399): syndecan 4 [K16338]
* NTNG2 (135455053): netrin-G2 [K16359]
* LRRC4B (135442083): netrin-G3 ligand [K16360]
* VSIR (135449656): V-type immunoglobulin domain-containing suppressor of T-cell activation [K23268]
* SLITRK1 (135447807): SLIT and NTRK-like protein 1 [K25832]
* SLITRK2 (135447958): SLIT and NTRK-like protein 2 [K25833]
* SLITRK3 (135451799): SLIT and NTRK-like protein 3 [K25834]
* SLITRK5 (135447779): SLIT and NTRK-like protein 5 [K25836]
* SLITRK6 (135447798): SLIT and NTRK-like protein 6 [K25837]
* 135457362: junctional adhesion molecule-like [K28137]

This pathway is Cell adhesion molecules - Zonotrichia leucophrys gambelii (white-crowned sparrow).
KEGG pathway zle04514
Class: Environmental Information Processing > Signaling molecules and interaction
